Organism: Ephemeroptericola cinctiostellae F02, genome GCF_003339525.1 (Betaproteobacteria); 4 of 7 orthologous groups of one pathway present.

- Dcd, dCTP deaminase (COG0717; EC 3.5.4.13): DTO96_RS09270 (WP_114563238.1, 188 aa)
  dCTP + H2O + H(+) = dUTP + NH4(+)
- Dut, dUTP pyrophosphatase (dUTPase) (COG0756; EC 3.6.1.23): DTO96_RS07675 (WP_114562955.1, 148 aa)
  dUTP + H2O = dUMP + diphosphate + H(+)
- ThyA, Thymidylate synthase (COG0207; EC 2.1.1.45): DTO96_RS06185 (WP_114562695.1, 264 aa)
  dUMP + (6R)-5,10-methylene-5,6,7,8-tetrahydrofolate = 7,8-dihydrofolate + dTMP
- Tmk, Thymidylate kinase (COG0125; EC 2.7.4.9): DTO96_RS09390 (WP_114564009.1, 209 aa)
  dTMP + ATP = dTDP + ADP
Not found in this genome: NrdD (COG1328), Dut2 (COG4508), ThyX (COG1351)

Pathway or system: Thymidylate biosynthesis.
